Pentose phosphate pathway in Pseudomonas kuykendallii

Class: Carbohydrate degradation. Proteins placed by automatic annotation (unreviewed entries).

Sub-pathway: D-ribose 5-phosphate from D-ribulose 5-phosphate (non-oxidative stage)
Step 1 of 1: ribose-5-phosphate isomerase (EC 5.3.1.6). Genes: rpiA (SAMN05216287_0464, A0A2W5CUT9)
  aldehydo-D-ribose 5-phosphate = D-ribulose 5-phosphate [RHEA:14657]

Sub-pathway: D-glyceraldehyde 3-phosphate and beta-D-fructose 6-phosphate from D-ribose 5-phosphate and D-xylulose 5-phosphate (non-oxidative stage)
Step 2 of 3: transaldolase (EC 2.2.1.2). Genes: tal (SAMN05216287_2732, A0A1H3B6Z1)
  D-sedoheptulose 7-phosphate + D-glyceraldehyde 3-phosphate = D-erythrose 4-phosphate + beta-D-fructose 6-phosphate [RHEA:17053]

Sub-pathway: D-ribulose 5-phosphate from D-glucose 6-phosphate (oxidative stage)
Step 1 of 3: glucose-6-phosphate dehydrogenase (NADP(+)) (EC 1.1.1.49); glucose-6-phosphate dehydrogenase [NAD(P)(+)] (EC 1.1.1.363). Genes: zwf (SAMN05216287_4347, A0A1H3GH23)
  D-glucose 6-phosphate + NADP(+) = 6-phospho-D-glucono-1,5-lactone + NADPH + H(+) [RHEA:15841]
Step 2 of 3: 6-phosphogluconolactonase (EC 3.1.1.31). Genes: pgl (SAMN05216287_4346, A0A1H3GF44)
  6-phospho-D-glucono-1,5-lactone + H2O = 6-phospho-D-gluconate + H(+) [RHEA:12556]
